Organism: Equus caballus

Receptors in cell-cell communication lists:
1. ITGA1: listed by ConnectomeDB2025; inferred from the human pair; PMID 10666376
2. ITGA2: listed by ConnectomeDB2025; inferred from the human pair; PMID 10666376
3. ITGB1: listed by ConnectomeDB2025; inferred from the human pair; PMID 39732719
4. SLC4A11: listed by ConnectomeDB2025; inferred from the human pair; PMID 31691803

Ligand: COL8A1